N(7)-methylguanine-tRNA biosynthesis in Fibrisoma limi BUZ 3

Class: tRNA modification. Proteins placed by automatic annotation (unreviewed entries).

Member: tRNA (guanine(46)-N(7))-methyltransferase (EC 2.1.1.33). Genes: trmB (BN8_02481, I2GHL4)
  guanosine(46) in tRNA + S-adenosyl-L-methionine = N(7)-methylguanosine(46) in tRNA + S-adenosyl-L-homocysteine [RHEA:42708]
